Teichoic acid biosynthesis in Clostridium botulinum A str. Hall

Class: Cell wall biogenesis. Proteins placed by automatic annotation (unreviewed entries).

Member: N-acetylglucosaminyldiphosphoundecaprenol N-acetyl-beta-D-mannosaminyltransferase (EC 2.4.1.187). Genes: tagA (CBO3092, A5I6H3)
  UDP-N-acetyl-alpha-D-mannosamine + N-acetyl-alpha-D-glucosaminyl-di-trans,octa-cis-undecaprenyl diphosphate = N-acetyl-beta-D-mannosaminyl-(1->4)-N-acetyl-alpha-D-glucosaminyl di-trans,octa-cis-undecaprenyl diphosphate + UDP + H(+) [RHEA:16053]
